Organism: Spirodela polyrhiza
Source: MapMan bin assignment (MapMan store resource 545)

Polypeptide (6):
spipo0g0117300 spipo0g0155600 spipo0g0155700 spipo0g0183000 spipo1g0019000 spipo4g0112300

MapMan bin: Phytohormone action > signalling peptides > CRP (cysteine-rich-peptide) category > EC1-peptide activity
Identifier: 11.10.2.5
Parent bin: Phytohormone action > signalling peptides > CRP (cysteine-rich-peptide) category
Child terms with annotated genes: Phytohormone action > signalling peptides > CRP (cysteine-rich-peptide) category > EC1-peptide activity > EC1-precursor polypeptide (6)
